Pathway: Autophagy - animal - Microtus oregoni (creeping vole)
KEGG pathway morg04140
Organism: Microtus oregoni (creeping vole) (Eukaryotes > Animals > Mammals > Rodents)
Derived from the reference map by orthology, which does not show that the pathway is active here.
Class: Cellular Processes > Transport and catabolism

[Interactions and regulation (reference wiring, genes placed by orthology)]
  Key: -> activation, -| inhibition, => induced expression, =| repressed expression, --- binding, -+- dissociation, ..> indirect effect, -/- lost interaction, ... state change.
  the complex of Igf1r + Ins -> Irs1 group (Irs1, Irs2, 121446140 [IRS3], 121436878 [IRS4], 121437242 [IRS4])
  the complex of Igf1r + Ins -> Hras group (Hras, Kras, Nras, Mras, Rras, Rras2) (indirect effect)
  Irs1 group -> Pik3ca group (Pik3ca, Pik3cb, Pik3r1, Pik3r2, 121441780 [PIK3CA_B_D], 121448116 [PIK3CA_B_D], 121448002 [PIK3R1_2_3])
  Pik3ca group -> Phosphatidylinositol-3,4,5-trisphosphate (phosphorylation)
  Phosphatidylinositol-3,4,5-trisphosphate -> Pdpk1
  Pdpk1 -> Akt1/Akt3/Akt2 (phosphorylation)
  Akt1/Akt3/Akt2 -| the complex of Tsc2 + Tsc1 (phosphorylation)
  the complex of Tsc2 + Tsc1 -| Rheb
  Rheb -> the complex of Rptor/121444089 [RAPTOR] + Deptor + Mtor/121448014 [MTOR] + Akt1s1 + Mlst8
  the complex of Rptor/121444089 [RAPTOR] + Deptor + Mtor/121448014 [MTOR] + Akt1s1 + Mlst8 -> Igbp1 group (Igbp1, 121442085 [IGBP1], 121444949 [IGBP1], 121445374 [IGBP1]); Rps6kb2/Rps6kb1
  the complex of Rptor/121444089 [RAPTOR] + Deptor + Mtor/121448014 [MTOR] + Akt1s1 + Mlst8 -| Ulk1/Ulk2; Atg13/121449319 [ATG13] (phosphorylation)
  Rps6kb2/Rps6kb1 -| Irs1 group (indirect effect)
  Igbp1 group -> Ppp2ca/Ppp2cb
  Ppp2ca/Ppp2cb -| Ulk1/Ulk2 (dephosphorylation)
  Ulk1/Ulk2 -> Atg2b/Atg2a; Rb1cc1; Atg13/121449319 [ATG13]; Becn1; Ambra1; Smcr8 (phosphorylation)
  Ulk1/Ulk2 -> Atg14
  Ulk1/Ulk2 --- Atg101
  Atg13/121449319 [ATG13] -> Atg9b/Atg9a; Atg14; Vmp1
  Atg13/121449319 [ATG13] --- Rb1cc1; Atg101
  Rb1cc1 -> Atg16l1/Atg16l2
  Vmp1 -> Becn1
  Becn1 -> Nrbf2; Pik3c3/121441902 [PIK3C3]
  Nrbf2 -> Pik3c3/121441902 [PIK3C3]
  Pik3c3/121441902 [PIK3C3] -> 1-Phosphatidyl-D-myo-inositol (phosphorylation)
  Atg14 -> Nrbf2
  Atg14 --- Becn1
  Atg2b/Atg2a --- Wipi1 group (Wipi1, 121446026 [WIPI1_2], 121464893 [WIPI1_2], 121442605 [WDR45], 121442660 [WDR45], 121444141 [WDR45], 121444655 [WDR45])
  Wipi1 group -> Atg16l1/Atg16l2
  Ambra1 -> Becn1 (phosphorylation)
  Ambra1 -> Traf6/121440550 [TRAF6]
  Traf6/121440550 [TRAF6] -> Ulk1/Ulk2 (ubiquitination)
  Hras group -> Pdpk1 (indirect effect)
  Hras group -> Raf1
  Raf1 -> Map2k1/Map2k2 (phosphorylation)
  Map2k1/Map2k2 -> Mapk3/Mapk1 (phosphorylation)
  Mapk3/Mapk1 -> the complex of Tsc2 + Tsc1 (phosphorylation)
  Pten -| Phosphatidylinositol-3,4,5-trisphosphate (dephosphorylation)
  Deptor -| Mtor/121448014 [MTOR]
  the complex of Tbk1 + Tank -> Smcr8 (phosphorylation)
  the complex of C9orf72 + Wdr41 + Smcr8 -> Rab8a/Rab39b/121436646 [RAB39B]
  Rab8a/Rab39b/121436646 [RAB39B] --- GDP
  Rab8a/Rab39b/121436646 [RAB39B] --- GTP
  Rab8a/Rab39b/121436646 [RAB39B] -> Sqstm1
  Rab1a -> C9orf72
  C9orf72 --- Ulk1/Ulk2; Atg13/121449319 [ATG13]; Rb1cc1
  Hif1a -> Ddit4; Bnip3 (indirect effect)
  Bnip3 -| Rheb; the complex of Bcl2 + Bcl2l1
  the complex of Bcl2 + Bcl2l1 -| Becn1
  Ddit4 -> the complex of Tsc2 + Tsc1
  Prkcd -> Mapk10/Mapk8/Mapk9
  Mapk10/Mapk8/Mapk9 -| the complex of Bcl2 + Bcl2l1 (phosphorylation)
  the complex of Rragb/Rraga/121444376 [RRAGA_B] + Rragc/Rragd -> the complex of Rptor/121444089 [RAPTOR] + Deptor + Mtor/121448014 [MTOR] + Akt1s1 + Mlst8
  Mlst8 --- Mtor/121448014 [MTOR]
  Stk11 -> Prkaa1/Prkaa2 (phosphorylation)
  Prkaa1/Prkaa2 -> the complex of Tsc2 + Tsc1 (phosphorylation)
  Prkaa1/Prkaa2 -| Rptor/121444089 [RAPTOR] (phosphorylation)
  Rptor/121444089 [RAPTOR] --- Mtor/121448014 [MTOR]
  Camkk2 -> Prkaa1/Prkaa2 (phosphorylation)
  Map3k7 -> Prkaa1/Prkaa2 (phosphorylation)
  Prkacb/Prkaca -| Prkaa1/Prkaa2; Ulk1/Ulk2; Atg13/121449319 [ATG13]; Gabarapl1 group (Gabarapl1, Gabarapl2, Gabarap, Map1lc3b, Map1lc3a, 121444801 [GABARAP], 121453954 [GABARAP], 121465014 [GABARAP]) (phosphorylation)
  Prkacb/Prkaca -> Akt1s1 (phosphorylation)
  Akt1s1 -| Mtor/121448014 [MTOR]; Rptor/121444089 [RAPTOR]
  Itpr1 -| Becn1
  Tp53inp2 -> Vmp1; Gabarapl1 group
  Stx17 -> Atg14
  Supt20h -> Atg9b/Atg9a
  Sh3glb1 -> 121451518 [UVRAG]/121459049 [UVRAG]; Atg9b/Atg9a
  121451518 [UVRAG]/121459049 [UVRAG] -| Atg14 (indirect effect)
  121451518 [UVRAG]/121459049 [UVRAG] -> Rubcn; Becn1
  Rubcn -| Pik3c3/121441902 [PIK3C3] (indirect effect)
  Ern1 -> Mapk10/Mapk8/Mapk9 (indirect effect)
  Eif2ak3 phosphorylates Eif2s1
  Eif2ak4 phosphorylates Eif2s1
  Dapk1 group (Dapk1, Dapk3, Dapk2, 121443335 [DAPK]) -> Becn1 (phosphorylation)
  Bad -| the complex of Bcl2 + Bcl2l1
  Hmgb1 group (Hmgb1, 121436499 [HMGB1], 121437845 [HMGB1], 121441234 [HMGB1], 121442244 [HMGB1], 121442823 [HMGB1], 121446550 [HMGB1], 121453314 [HMGB1], 121458384 [HMGB1], 121459571 [HMGB1], 121466149 [HMGB1]) -> Becn1
  Pik3r4 -> Pik3c3/121441902 [PIK3C3]
  121459290 [MTMR3_4] -| 1-Phosphatidyl-1D-myo-inositol 3-phosphate (dephosphorylation)
  1-Phosphatidyl-1D-myo-inositol 3-phosphate -> Wipi1 group; Zfyve1
  Mtmr14 -| 1-Phosphatidyl-1D-myo-inositol 3-phosphate (dephosphorylation)
  Atg7 -> Atg12/121445726 [ATG12]; Gabarapl1 group
  Atg12/121445726 [ATG12] --- Atg5
  Atg10 -> Atg12/121445726 [ATG12]
  Atg16l1/Atg16l2 --- the complex of Atg5 + Atg12/121445726 [ATG12]
  Rab33b -> Atg16l1/Atg16l2
  the complex of Atg12/121445726 [ATG12] + Atg5 + Atg16l1/Atg16l2 -> Atg3
  the complex of Atg12/121445726 [ATG12] + Atg5 + Atg16l1/Atg16l2 -> Gabarapl1 group (indirect effect)
  Atg3 -> Gabarapl1 group
  Prkcq -> Gabarapl1 group (indirect effect)
  Atg4c group (Atg4c, Atg4d, 121433413 [ATG4], 121436953 [ATG4], 121437123 [ATG4], 121446965 [ATG4]) -> Gabarapl1 group
  121444859 [CFLAR] -| Atg3
  Phosphatidylethanolamine --- Gabarapl1 group
  Gabarapl1 group --- Sqstm1 group (Sqstm1, Nbr1, Optn, Tax1bp1, Wdfy3)
  Sqstm1 group --- Uba52 group (Uba52, Rps27a, Ubc, Ubb, 121461891 [RP-L40e], 121434872 [RP-S27Ae], 121441777 [RP-S27Ae], 121445279 [RP-S27Ae], 121446349 [RP-S27Ae], 121455938 [RP-S27Ae], 121465926 [UBB_C])
  Stx17 --- Snap29
  Snap29 --- Vamp8
  Ykt6 --- Snap29
  Snap29 --- Stx7
  Gabarapl1 group --- Epg5; Plekhm1; Vps11 group (Vps11, Vps16, Vps18, Vps33a, Vps39, Vps41); Birc6; Gorasp2/Gorasp1
  Epg5 --- Rab7a/Rab7b
  Gorasp2/Gorasp1 --- Lamp2/Lamp1
  Vps11 group --- Rab7a/Rab7b
  Plekhm1 --- Rab7a/Rab7b

[Genes]
  121441902: phosphatidylinositol 3-kinase catalytic subunit type 3 [K00914; EC 2.7.1.137]
  Pik3c3 (121453313): phosphatidylinositol 3-kinase catalytic subunit type 3 [K00914; EC 2.7.1.137]
  121441780: phosphatidylinositol 4,5-bisphosphate 3-kinase catalytic subunit delta isoform-like [K00922; EC 2.7.1.153]
  121448116: phosphatidylinositol 4,5-bisphosphate 3-kinase catalytic subunit delta isoform isoform X1 [K00922; EC 2.7.1.153]
  Pik3ca (121453059): phosphatidylinositol 4,5-bisphosphate 3-kinase catalytic subunit alpha isoform [K00922; EC 2.7.1.153]
  Pik3cb (121464321): phosphatidylinositol 4,5-bisphosphate 3-kinase catalytic subunit beta isoform isoform X1 [K00922; EC 2.7.1.153]
  Pten (121454138): phosphatidylinositol 3,4,5-trisphosphate 3-phosphatase and dual-specificity protein phosphatase PTEN [K01110; EC 3.1.3.16, 3.1.3.48, 3.1.3.67]
  Ctsb (121456455): cathepsin B isoform X1 [K01363; EC 3.4.22.1]
  Ctsd (121458012): cathepsin D [K01379; EC 3.4.23.5]
  Bad (121454562): bcl2-associated agonist of cell death isoform X1 [K02158]
  Bcl2 (121445969): apoptosis regulator Bcl-2 [K02161]
  121448002: phosphatidylinositol 3-kinase regulatory subunit gamma isoform X1 [K02649]
  Pik3r1 (121455952): phosphatidylinositol 3-kinase regulatory subunit alpha isoform X1 [K02649]
  Pik3r2 (121462841): phosphatidylinositol 3-kinase regulatory subunit beta [K02649]
  Hras (121458090): GTPase HRas [K02833]
  121461891: ubiquitin-large subunit ribosomal protein L40e [K02927]
  Uba52 (121462490): ubiquitin-60S ribosomal protein L40 [K02927]
  121434872: ubiquitin-40S ribosomal protein S27a-like [K02977]
  121441777: ubiquitin-40S ribosomal protein S27a-like [K02977]
  121445279: ubiquitin-40S ribosomal protein S27a-like [K02977]
  121446349: ubiquitin-40S ribosomal protein S27a [K02977]
  121455938: ubiquitin-40S ribosomal protein S27a-like [K02977]
  Rps27a (121459610): ubiquitin-40S ribosomal protein S27a [K02977]
  121440550: TNF receptor-associated factor 6 [K03175; EC 2.3.2.27]
  Traf6 (121465651): TNF receptor-associated factor 6 [K03175; EC 2.3.2.27]
  Eif2s1 (121452272): translation initiation factor 2 subunit 1 [K03237]
  Prkacb (121451033): cAMP-dependent protein kinase catalytic subunit beta isoform X1 [K04345; EC 2.7.11.11]
  Prkaca (121455756): cAMP-dependent protein kinase catalytic subunit alpha [K04345; EC 2.7.11.11]
  Raf1 (121443425): RAF proto-oncogene serine/threonine-protein kinase isoform X1 [K04366; EC 2.7.11.1]
  Map2k1 (121466018): dual specificity mitogen-activated protein kinase kinase 1 [K04368; EC 2.7.12.2]
  Map2k2 (121459389): dual specificity mitogen-activated protein kinase kinase 2 [K04369; EC 2.7.12.2]
  Mapk3 (121458143): mitogen-activated protein kinase 3 [K04371; EC 2.7.11.24]
  Mapk1 (121464725): mitogen-activated protein kinase 1 [K04371; EC 2.7.11.24]
  Ppp2ca (121457153): serine/threonine-protein phosphatase 2A catalytic subunit alpha isoform [K04382; EC 3.1.3.16]
  Ppp2cb (121462294): serine/threonine-protein phosphatase 2A catalytic subunit beta isoform isoform X1 [K04382; EC 3.1.3.16]
  Map3k7 (121458412): mitogen-activated protein kinase kinase kinase 7 isoform X1 [K04427; EC 2.7.11.25]
  Mapk10 (121440925): mitogen-activated protein kinase 10 isoform X1 [K04440; EC 2.7.11.24]
  Mapk8 (121455025): mitogen-activated protein kinase 8 isoform X1 [K04440; EC 2.7.11.24]
  Mapk9 (121456117): mitogen-activated protein kinase 9 isoform X1 [K04440; EC 2.7.11.24]
  Akt1 (121434429): RAC-alpha serine/threonine-protein kinase [K04456; EC 2.7.11.1]
  Akt3 (121435875): RAC-gamma serine/threonine-protein kinase isoform X1 [K04456; EC 2.7.11.1]
  Akt2 (121449224): RAC-beta serine/threonine-protein kinase isoform X1 [K04456; EC 2.7.11.1]
  Ins (121457317): insulin [K04526]
  Bcl2l1 (121460139): bcl-2-like protein 1 [K04570]
  Rps6kb2 (121454174): ribosomal protein S6 kinase beta-2 isoform X1 [K04688; EC 2.7.11.1]
  Rps6kb1 (121457121): ribosomal protein S6 kinase beta-1 isoform X1 [K04688; EC 2.7.11.1]
  121444859: CASP8 and FADD-like apoptosis regulator isoform X1 [K04724]
  Itpr1 (121440758): inositol 1,4,5-trisphosphate receptor type 1 isoform X1 [K04958]
  Igf1r (121453621): insulin-like growth factor 1 receptor isoform X1 [K05087; EC 2.7.10.1]
  Tbk1 (121461912): serine/threonine-protein kinase TBK1 [K05410; EC 2.7.11.10]
  Prkcd (121455195): protein kinase C delta type [K06068; EC 2.7.11.13]
  Pdpk1 (121463628): 3-phosphoinositide-dependent protein kinase 1 [K06276; EC 2.7.11.1]
  Lamp2 (121439414): lysosome-associated membrane glycoprotein 2 isoform X1 [K06528]
  Lamp1 (121462181): lysosome-associated membrane glycoprotein 1 isoform X1 [K06528]
  Irs2 (121462188): insulin receptor substrate 2 [K07187]
  Prkaa1 (121432949): 5'-AMP-activated protein kinase catalytic subunit alpha-1 isoform X1 [K07198; EC 2.7.11.31]
  Prkaa2 (121447974): 5'-AMP-activated protein kinase catalytic subunit alpha-2 isoform X1 [K07198; EC 2.7.11.31]
  Mtor (121441746): serine/threonine-protein kinase mTOR [K07203; EC 2.7.11.1]
  121448014: serine/threonine-protein kinase mTOR [K07203; EC 2.7.11.1]
  Rptor (121436133): regulatory-associated protein of mTOR isoform X1 [K07204]
  121444089: regulatory-associated protein of mTOR-like [K07204]
  Tsc1 (121462616): hamartin isoform X1 [K07206]
  Tsc2 (121463682): tuberin isoform X1 [K07207]
  Rheb (121439898): GTP-binding protein Rheb [K07208]
  Stk11 (121459850): serine/threonine-protein kinase STK11 isoform X1 [K07298; EC 2.7.11.1]
  Camkk2 (121446232): calcium/calmodulin-dependent protein kinase kinase 2 isoform X1 [K07359; EC 2.7.11.17]
  Kras (121466497): GTPase KRas isoform X1 [K07827]
  Nras (121437938): GTPase NRas [K07828]
  Rras (121456962): ras-related protein R-Ras isoform X1 [K07829]
  Rras2 (121457996): ras-related protein R-Ras2 [K07830]
  Mras (121464286): ras-related protein M-Ras isoform X1 [K07831]
  Rab1a (121459245): ras-related protein Rab-1A [K07874]
  Rab7a (121466233): ras-related protein Rab-7a [K07897; EC 3.6.5.2]
  Rab7b (121446433): ras-related protein Rab-7b [K07898]
  Rab8a (121463115): ras-related protein Rab-8A [K07901]
  Rab33b (121452973): ras-related protein Rab-33B [K07920]
  121436646: ras-related protein Rab-39B-like [K07925]
  Rab39b (121437045): ras-related protein Rab-39B [K07925]
  Mlst8 (121463626): target of rapamycin complex subunit LST8 [K08266]
  Hif1a (121452243): hypoxia-inducible factor 1-alpha isoform X1 [K08268]
  Ulk2 (121456068): serine/threonine-protein kinase ULK2 isoform X1 [K08269; EC 2.7.11.1]
  Ddit4 (121451069): DNA-damage-inducible transcript 4 [K08270]
  Atg13 (121437610): autophagy-related protein 13 isoform X1 [K08331]
  121449319: autophagy-related protein 13-like [K08331]
  Pik3r4 (121464448): phosphoinositide 3-kinase regulatory subunit 4 [K08333; EC 2.7.11.1]
  Becn1 (121442443): beclin-1 isoform X1 [K08334]
  121445726: ubiquitin-like protein ATG12 isoform X1 [K08336]
  Atg12 (121453256): ubiquitin-like protein ATG12 [K08336]
  Atg7 (121466436): ubiquitin-like modifier-activating enzyme ATG7 isoform X1 [K08337]
  Atg5 (121450087): autophagy protein 5 [K08339]
  Gabarapl1 (121440542): gamma-aminobutyric acid receptor-associated protein-like 1 [K08341]
  121444801: gamma-aminobutyric acid receptor-associated protein [K08341]
  Gabarapl2 (121447641): gamma-aminobutyric acid receptor-associated protein-like 2 [K08341]
  121453954: gamma-aminobutyric acid receptor-associated protein-like [K08341]
  Gabarap (121456256): gamma-aminobutyric acid receptor-associated protein [K08341]
  121465014: gamma-aminobutyric acid receptor-associated protein-like [K08341]
  121433413: cysteine protease ATG4B [K08342; EC 3.4.22.-]
  121436953: cysteine protease ATG4A isoform X1 [K08342; EC 3.4.22.-]
  121437123: cysteine protease ATG4A-like isoform X1 [K08342; EC 3.4.22.-]
  121446965: cysteine protease ATG4B [K08342; EC 3.4.22.-]
  Atg4c (121448224): cysteine protease ATG4C [K08342; EC 3.4.22.-]
  Atg4d (121451520): cysteine protease ATG4D isoform X1 [K08342; EC 3.4.22.-]
  Atg3 (121461734): ubiquitin-like-conjugating enzyme ATG3 [K08343]
  Stx7 (121449620): syntaxin-7 [K08488]
  Stx17 (121458413): syntaxin-17 [K08491]
  Snap29 (121465032): synaptosomal-associated protein 29 [K08509]
  Vamp8 (121440311): vesicle-associated membrane protein 8 [K08512]
  Ykt6 (121459757): synaptobrevin homolog YKT6 [K08516]
  Ubc (121445927): polyubiquitin-C [K08770]
  Ubb (121456703): polyubiquitin-B isoform X1 [K08770]
  121465926: ubiquitin B/C [K08770]
  121443335: death-associated protein kinase [K08803; EC 2.7.11.1]
  Dapk1 (121453267): death-associated protein kinase [K08803; EC 2.7.11.1]
  Dapk3 (121459682): death-associated protein kinase [K08803; EC 2.7.11.1]
  Dapk2 (121466079): death-associated protein kinase [K08803; EC 2.7.11.1]
  Ern1 (121436130): serine/threonine-protein kinase/endoribonuclease IRE1 [K08852; EC 2.7.11.1, 3.1.26.-]
  Eif2ak3 (121437085): eukaryotic translation initiation factor 2-alpha kinase 3 [K08860; EC 2.7.11.1]
  Map1lc3b (121447271): microtubule-associated proteins 1A/1B light chain 3B [K10435]
  Map1lc3a (121460108): microtubule-associated proteins 1A/1B light chain 3A [K10435]
  Birc6 (121432966): baculoviral IAP repeat-containing protein 6 isoform X1 [K10586; EC 2.3.2.23]
  121436499: high mobility group protein B1-like [K10802]
  121437845: high mobility group protein B1-like [K10802]
  121441234: high mobility group protein B1-like [K10802]
  121442244: high mobility group protein B1 [K10802]
  121442823: high mobility group protein B1-like [K10802]
  121446550: high mobility group protein B1 [K10802]
  121453314: high mobility group protein B1-like [K10802]
  121458384: high mobility group protein B1-like [K10802]
  121459571: high mobility group protein B1-like [K10802]
  Hmgb1 (121465058): high mobility group protein B1 [K10802]
  121466149: high mobility group protein B1-like [K10802]
  Sh3glb1 (121448664): endophilin-B1 isoform X1 [K11248]
  Tank (121433248): TRAF family member-associated NF-kappa-B activator [K12650]
  Sqstm1 (121456180): sequestosome-1 isoform X1 [K14381]
  Bnip3 (121457318): BCL2/adenovirus E1B 19 kDa protein-interacting protein 3 [K15464]
  Irs1 (121446925): insulin receptor substrate 1 [K16172]
  Akt1s1 (121452091): proline-rich AKT1 substrate 1 isoform X1 [K16184]
  Rragb (121444300): Ras-related GTP-binding protein A/B [K16185]
  121444376: Ras-related GTP-binding protein A/B [K16185]
  Rraga (121447983): Ras-related GTP-binding protein A/B [K16185]
  Rragc (121448009): Ras-related GTP-binding protein C/D [K16186]
  Rragd (121458477): Ras-related GTP-binding protein C/D [K16186]
  Eif2ak4 (121465574): eukaryotic translation initiation factor 2-alpha kinase 4 [K16196; EC 2.7.11.1]
  121446140: insulin receptor substrate 1-like [K17445]
  121436878: LOW QUALITY PROTEIN: insulin receptor substrate 4-like [K17446]
  121437242: LOW QUALITY PROTEIN: insulin receptor substrate 4-like [K17446]
  Rb1cc1 (121451285): RB1-inducible coiled-coil protein 1 isoform X1 [K17589]
  Zfyve1 (121452302): zinc finger FYVE domain-containing protein 1 [K17603]
  121442085: immunoglobulin-binding protein 1b-like [K17606]
  Igbp1 (121443283): immunoglobulin-binding protein 1 [K17606]
  121444949: immunoglobulin-binding protein 1-like [K17606]
  121445374: immunoglobulin-binding protein 1-like [K17606]
  Atg10 (121455780): ubiquitin-like-conjugating enzyme ATG10 [K17888]
  Atg14 (121435054): beclin 1-associated autophagy-related key regulator isoform X1 [K17889]
  Atg16l1 (121447160): autophagy-related protein 16-1 isoform X1 [K17890]
  Atg2b (121434320): autophagy-related protein 2 homolog B isoform X1 [K17906]
  Atg2a (121454280): autophagy-related protein 2 homolog A isoform X1 [K17906]
  Atg9b (121440027): autophagy-related protein 9B [K17907]
  Atg9a (121447246): autophagy-related protein 9A [K17907]
  Wipi1 (121436053): WD repeat domain phosphoinositide-interacting protein 1 isoform X1 [K17908]
  121446026: WD repeat domain phosphoinositide-interacting protein 2 [K17908]
  121464893: WD repeat domain phosphoinositide-interacting protein 2 [K17908]
  Ambra1 (121437617): activating molecule in BECN1-regulated autophagy protein 1 isoform X1 [K17985]
  Nbr1 (121442358): next to BRCA1 gene 1 protein isoform X1 [K17987]
  Prkcq (121432622): novel protein kinase C theta type [K18052; EC 2.7.11.13]
  121459290: myotubularin-related protein 3 isoform X1 [K18082; EC 3.1.3.48, 3.1.3.64, 3.1.3.95]
  Mtmr14 (121435092): myotubularin-related protein 14 [K18086; EC 3.1.3.64, 3.1.3.95]
  Rubcn (121461670): run domain Beclin-1-interacting and cysteine-rich domain-containing protein isoform X1 [K19330]
  Atg101 (121444254): autophagy-related protein 101 [K19730]
  Optn (121432673): optineurin isoform X1 [K19946]
  Vps11 (121438380): vacuolar protein sorting-associated protein 11 homolog [K20179]
  Vps16 (121460174): vacuolar protein sorting-associated protein 16 homolog isoform X1 [K20180]
  Vps18 (121465762): vacuolar protein sorting-associated protein 18 homolog [K20181]
  Vps33a (121446052): vacuolar protein sorting-associated protein 33A [K20182]
  Vps39 (121465748): vam6/Vps39-like protein isoform X1 [K20183]
  Vps41 (121432563): vacuolar protein sorting-associated protein 41 homolog [K20184]
  Deptor (121461121): DEP domain-containing mTOR-interacting protein [K20402]
  Atg16l2 (121463901): protein Atg16l2 isoform X1 [K20868]
  Supt20h (121452829): transcription factor SPT20 homolog [K21245]
  Nrbf2 (121450669): nuclear receptor-binding factor 2 isoform X1 [K21246]
  Tp53inp2 (121460147): tumor protein p53-inducible nuclear protein 2 [K21247]
  Vmp1 (121456390): vacuole membrane protein 1 [K21248]
  121451518: UV radiation resistance-associated protein isoform X1 [K21249]
  121459049: UV radiation resistance-associated protein isoform X1 [K21249]
  Tax1bp1 (121439591): tax1-binding protein 1 isoform X1 [K21347]
  Ulk1 (121446066): serine/threonine-protein kinase ULK1 isoform X1 [K21357; EC 2.7.11.1]
  Wdfy3 (121440989): WD repeat and FYVE domain-containing protein 3 isoform X1 [K22262]
  121442605: WD repeat domain phosphoinositide-interacting protein 4 isoform X1 [K22991]
  121442660: WD repeat domain phosphoinositide-interacting protein 4-like isoform X1 [K22991]
  121444141: WD repeat domain phosphoinositide-interacting protein 3 [K22991]
  121444655: WD repeat domain phosphoinositide-interacting protein 3 [K22991]
  Plekhm1 (121436169): pleckstrin homology domain-containing family M member 1 isoform X1 [K23282]
  C9orf72 (121458522): guanine nucleotide exchange C9orf72 homolog [K23609]
  Wdr41 (121455888): WD repeat-containing protein 41 isoform X1 [K23610]
  Smcr8 (121457166): guanine nucleotide exchange protein SMCR8 [K23611]
  Epg5 (121440131): ectopic P granules protein 5 homolog isoform X1 [K23883]
  Gorasp2 (121433209): Golgi reassembly-stacking protein [K26797]
  Gorasp1 (121464181): Golgi reassembly-stacking protein [K26797]
